EMBL GEMs Brachybacterium faecium DSM 4810: Xylan Metabolism
Organism: Brachybacterium faecium DSM 4810
6 reactions and 3 genes.
The model file names no subsystems; reactions are grouped by the subsystem or pathway that their identifiers have in BiGG, VMH, KEGG or MetaCyc, so a group may be only a fragment of its pathway.

reaction | equation | compartment | EC | gene rule | PMID
Alpha-glucuronidase, de-branching xylan | H2O + Xylan (4 backbone units, 1 glcur side chain) <-> D-Glucuronate + Xylotetraose | cytosol | - | - | -
Exo-xylosidase | 3 H2O + Xylotetraose <-> 4 D-Xylose | cytosol | - | YP_003153631.1 | -
Exo-xylosidase | 2 H2O + Xylotriose <-> 3 D-Xylose | cytosol | - | YP_003153631.1 | -
Exo-xylosidase | H2O + Xylobiose <-> 2 D-Xylose | cytosol | - | YP_003153631.1 | -
Xylanase (endo-acting) (extracellular) | H2O + Xylan (12 backbone units, 3 glcur side chain) -> Xylan (4 backbone units, 1 glcur side chain) + Xylan (8 backbone units, 2 glcur side chain) | extracellular space | - | YP_003153632.1 or YP_003153811.1 | -
Xylanase (endo-acting) (extracellular) | H2O + Xylan (8 backbone units, 2 glcur side chain) -> 2 Xylan (4 backbone units, 1 glcur side chain) | extracellular space | - | YP_003153632.1 or YP_003153811.1 | -